Organism: Miscanthus sinensis
Source: MapMan bin assignment (PLAZA 5.0)

Homogalacturonan (80):
Misin01G032200, Misin01G229200, Misin01G334700, Misin01G365400, Misin01G389200, Misin01G468800, Misin02G135200, Misin02G221900, Misin02G316500, Misin02G341400, Misin02G374300, Misin02G461800, Misin03G177300, Misin03G237900, Misin03G311800, Misin03G330400, Misin04G195900, Misin04G353400, Misin04G378200, Misin04G392500, Misin04G397200, Misin04G397800, Misin05G009400, Misin05G086100, Misin05G115500,
Misin05G142000, Misin05G161300, Misin05G200800, Misin05G272800, Misin05G298000, Misin05G351600, Misin06G081500, Misin06G090000, Misin06G123800, Misin06G123900, Misin06G129300, Misin06G129600, Misin06G153700, Misin06G210700, Misin06G252700, Misin06G292000, Misin06G346700, Misin07G120600, Misin07G137900, Misin07G294500, Misin07G294600, Misin07G516000, Misin07G547800, Misin07G548000, Misin08G124700,
Misin08G287200, Misin10G063000, Misin10G184700, Misin11G085100, Misin11G095500, Misin11G194600, Misin11G231700, Misin12G085200, Misin12G104900, Misin12G178200, Misin12G182200, Misin12G189300, Misin12G245500, Misin13G051100, Misin13G123700, Misin14G021800, Misin14G128800, Misin14G129700, Misin15G010200, Misin16G127400, Misin16G207300, Misin17G102100, Misin17G169400, Misin17G206900, Misin18G059800,
Misin19G064500, MisinT299400, MisinT384600, MisinT418000, MisinT483000

Rhamnogalacturonan I (72):
Misin15G008500, Misin09G210900, Misin07G423200, Misin08G078500, Misin10G181500, Misin16G147500, Misin06G122300, Misin16G209100, Misin02G356500, Misin07G477100, Misin01G471500, Misin07G497200, Misin10G099300, Misin16G210100, Misin11G231100, Misin19G124700, Misin09G009200, Misin02G362000, Misin18G175000, Misin10G067800, Misin05G348200, Misin07G248100, Misin09G113400, Misin14G088200, Misin05G177900,
Misin03G233500, Misin01G412500, Misin18G143600, Misin06G171800, Misin08G268900, Misin03G367100, Misin17G005500, Misin10G098700, Misin01G371500, Misin10G004300, Misin04G402500, Misin08G306300, Misin12G163600, Misin17G216800, Misin17G212800, Misin15G041600, Misin05G330900, MisinT482100, Misin19G189500, Misin03G193100, Misin09G087900, Misin18G136600, Misin15G065800, MisinT343800, Misin02G465700,
Misin05G053100, Misin16G215200, Misin06G155500, Misin06G041700, Misin12G244900, Misin15G007700, Misin11G153600, Misin07G093800, Misin05G135800, Misin19G169300, Misin10G098800, Misin18G144000, Misin02G462000, Misin04G218000, Misin17G204600, Misin01G468900, Misin02G395900, Misin08G260000, Misin07G465400, Misin18G196700, MisinT563500, Misin04G262500

Rhamnogalacturonan II (10):
Misin03G217100, Misin04G238500, Misin07G045900, Misin08G046500, Misin14G074800, Misin15G090800, Misin16G114700, Misin16G226400, Misin17G126400, Misin17G239400

Xylogalacturonan (6):
Misin03G053600, Misin04G061300, Misin07G404100, Misin08G198600, Misin08G203500, Misin19G062300

Modification and degradation (50):
Misin06G354900, Misin05G104100, Misin07G458100, Misin07G088500, Misin05G144500, Misin06G132100, Misin19G037800, Misin15G010600, Misin05G299400, Misin05G169600, Misin01G209000, Misin18G035600, Misin03G143800, Misin19G037900, MisinT208200, Misin01G037600, Misin16G246700, Misin04G161200, MisinT033200, Misin01G287900, Misin11G013700, Misin06G162300, Misin03G342100, Misin17G253900, Misin16G006300,
Misin05G360600, Misin17G021700, Misin06G132000, Misin05G360400, Misin04G369800, MisinT005700, Misin06G354600, Misin01G038200, Misin12G012900, Misin12G225500, Misin02G023900, Misin12G208100, Misin06G354800, Misin02G023000, Misin11G208700, Misin02G023800, Misin07G321800, Misin13G088500, Misin08G254000, Misin06G211400, Misin18G168800, Misin02G277800, Misin02G023600, Misin18G168500, Misin05G144400

MapMan bin: Cell wall organisation > pectin
Identifier: 21.3
Parent bin: Cell wall organisation
Child terms with annotated genes: Cell wall organisation > pectin > homogalacturonan (80); Cell wall organisation > pectin > rhamnogalacturonan I (72); Cell wall organisation > pectin > rhamnogalacturonan II (10); Cell wall organisation > pectin > xylogalacturonan (6); Cell wall organisation > pectin > modification and degradation (50)
